Wnt9a
Organism: Rattus norvegicus

Receptors in cell-cell communication lists:
- Egfr: listed by ConnectomeDB2025; inferred from the human pair; PMID 31110287
- Fzd1 (Frizzled-1): listed by ConnectomeDB2025; inferred from the human pair; PMID 28733458
- Fzd10: listed by ConnectomeDB2025; inferred from the human pair; PMID 28733458
- Fzd4 (Frizzled-4): listed by ConnectomeDB2025; inferred from the human pair; PMID 28733458
- Fzd5 (Frizzled-5): listed by ConnectomeDB2025; inferred from the human pair; PMID 28733458
- Fzd8 (Frizzled-8): listed by ConnectomeDB2025; inferred from the human pair; PMID 28733458
- Fzd9 (Frizzled-9): listed by ConnectomeDB2025; inferred from the human pair; PMID 31110287
- Lrp5: listed by ConnectomeDB2025; inferred from the human pair; PMID 33545636
- Lrp6: listed by ConnectomeDB2025; inferred from the human pair; PMID 20713706, 33545636
- Musk (Muscle, skeletal receptor tyrosine protein kinase): listed by ConnectomeDB2025; inferred from the human pair; PMID 22309736